FMN biosynthesis in Agromyces intestinalis

Class: Cofactor biosynthesis. Proteins placed by automatic annotation (unreviewed entries).

Sub-pathway: FMN from riboflavin (ATP route)
Step 1 of 1: riboflavin kinase (EC 2.7.1.26); FAD synthase (EC 2.7.7.2). Genes: FLP10_02355 (A0A5C1YDA7)
  riboflavin + ATP = FMN + ADP + H(+) [RHEA:14357]
  FMN + ATP + H(+) = FAD + diphosphate [RHEA:17237]
